Organism: Macaca mulatta

Receptors in cell-cell communication lists:
1. LDLR: listed by ConnectomeDB2025; inferred from the human pair; PMID 27400128
2. LRP1: listed by ConnectomeDB2025; inferred from the human pair; PMID 27400128

Ligand: APOC3